L-serine biosynthesis in Polaromonas naphthalenivorans CJ2

Class: Amino-acid biosynthesis. Proteins placed by automatic annotation (unreviewed entries).

Sub-pathway: L-serine from 3-phospho-D-glycerate
Step 1 of 3: phosphoglycerate dehydrogenase (EC 1.1.1.95); 2-oxoglutarate reductase (EC 1.1.1.399). Genes: Pnap_1854 (A1VND6)
  (2R)-3-phosphoglycerate + NAD(+) = 3-phosphooxypyruvate + NADH + H(+) [RHEA:12641]
  (R)-2-hydroxyglutarate + NAD(+) = 2-oxoglutarate + NADH + H(+) [RHEA:49612]
Step 3 of 3: phosphoserine phosphatase (EC 3.1.3.3). Genes: Pnap_2554 (A1VQC9)
  O-phospho-L-serine + H2O = L-serine + phosphate [RHEA:21208]
  O-phospho-D-serine + H2O = D-serine + phosphate [RHEA:24873]
